S-adenosylmethioninamine biosynthesis in Desulfotruncus arcticus DSM 17038

Class: Amine and polyamine biosynthesis. Proteins placed by automatic annotation (unreviewed entries).

Sub-pathway: S-adenosylmethioninamine from S-adenosyl-L-methionine
Step 1 of 1: adenosylmethionine decarboxylase (EC 4.1.1.50). Genes: speH (SAMN05660649_00443, A0A1I2N9L7)
  S-adenosyl-L-methionine + H(+) = S-adenosyl 3-(methylsulfanyl)propylamine + CO2 [RHEA:15981]
